# Leifsonia sp. PS1209

Carbohydrate-active enzymes of this genome, by CAZy family (locus or protein name [GenBank protein]).
Taxonomy ID: 2724914
Lineage: cellular organisms; Bacteria; Bacillati; Actinomycetota; Actinomycetes; Micrococcales; Microbacteriaceae; Leifsonia; unclassified Leifsonia
Glycoside Hydrolases (GH) in 74 proteins; GlycosylTransferases (GT) in 47 proteins; Polysaccharide Lyases (PL) in 1 proteins; Carbohydrate Esterases (CE) in 4 proteins; Carbohydrate-Binding Modules (CBM) in 11 proteins

GH1
  HF024_15400 [QIZ99757.1]
  HF024_01475 [QIZ97335.1]
  HF024_03160 [QIZ97619.1]
GH2
  HF024_15510 [QIZ99777.1]
  HF024_11105 [QJA00720.1]
  HF024_18905 [QJA00366.1]
  HF024_18640 [QJA00319.1]
  HF024_00300 [QIZ97133.1]
GH3
  HF024_19000 [QJA00383.1]
  HF024_15575 [QIZ99786.1]
  HF024_16395 [QIZ99929.1]
  HF024_17880 [QJA00191.1]
  HF024_09305 [QIZ98677.1]
  HF024_03875 [QIZ97744.1]
GH4
  HF024_19035 [QJA00389.1]
  HF024_06450 [QIZ98187.1]
  HF024_02035 (MelA) [QIZ97431.1]
GH5
  HF024_05860 [QIZ98092.1]
GH6
  HF024_02070 [QIZ97437.1]
GH10
  HF024_03850 [QJA00578.1]
GH13
  HF024_09285 [QJA00691.1]
  HF024_10220 (TreS) [QIZ98841.1]
  HF024_03040 [QJA00560.1]
  HF024_08650 [QJA00678.1]
  HF024_02715 [QIZ97545.1]
  HF024_02505 (TreY) [QIZ97509.1]
  HF024_03065 [QIZ97603.1]
GH15
  HF024_18500 [QJA00296.1]
  HF024_07790 [QIZ98419.1]
  HF024_07955 [QIZ98447.1]
  HF024_04370 [QIZ97828.1]
GH18+CBM5+CBM5
  HF024_05835 [QIZ98087.1]
GH20
  HF024_14250 [QIZ99554.1]
GH25
  HF024_10500 [QIZ98891.1]
GH26
  HF024_17700 [QJA00159.1]
GH27
  HF024_03475 [QIZ97676.1]
GH29
  HF024_18660 [QJA00323.1]
  HF024_00335 [QIZ97140.1]
  HF024_00340 [QIZ97141.1]
GH31
  HF024_18495 [QJA00295.1]
GH32
  HF024_18145 [QJA00233.1]
  HF024_18120 [QJA00228.1]
GH35
  HF024_13810 [QIZ99479.1]
  HF024_06150 [QIZ98137.1]
GH36
  HF024_03470 [QIZ97675.1]
  HF024_03930 (fragment) [QIZ97755.1]
GH38
  HF024_00580 [QIZ97186.1]
GH39
  HF024_18635 [QJA00318.1]
GH43
  HF024_00275 [QIZ97128.1]
GH51
  HF024_15395 [QIZ99756.1]
  HF024_17335 [QJA00090.1]
GH63
  HF024_03405 [QIZ97665.1]
  HF024_02635 [QIZ97531.1]
GH78
  HF024_01380 [QJA00523.1]
GH93+CBM35+CBM13
  HF024_15390 [QJA00803.1]
GH95
  HF024_03465 [QIZ97674.1]
GH114
  HF024_03105 [QJA00562.1]
GH127
  HF024_03400 [QIZ97664.1]
GH130
  HF024_19055 [QJA00393.1]
  HF024_07905 [QIZ98437.1]
  HF024_07910 [QIZ98438.1]
GH171
  HF024_16430 [QIZ99936.1]
GH172
  HF024_18140 [QJA00232.1]
GH176
  HF024_17155 [QJA00842.1]
GH184
  HF024_01625 [QIZ97360.1]
  HF024_04085 [QIZ97781.1]
GH193
  HF024_09240 [QIZ98667.1]
GHnc
  HF024_00235 [QIZ97120.1]
GT1
  HF024_15355 [QIZ99749.1]
GT2
  HF024_16545 [QIZ99957.1]
  HF024_19110 [QJA00402.1]
  HF024_16540 [QIZ99956.1]
  HF024_17450 [QJA00112.1]
  HF024_17705 [QJA00160.1]
  HF024_05830 [QIZ98086.1]
  HF024_05185 [QIZ97976.1]
  HF024_05380 [QIZ98010.1]
  HF024_07590 [QIZ98389.1]
  HF024_01085 [QIZ97273.1]
  HF024_07260 [QIZ98332.1]
  HF024_05160 [QIZ97971.1]
  HF024_05140 [QIZ97967.1]
  HF024_05095 [QIZ97959.1]
GT2+GT4
  HF024_05120 [QIZ97963.1]
GT2+GTnc
  HF024_05135 [QIZ97966.1]
GT4
  HF024_16510 [QIZ99951.1]
  HF024_10210 [QIZ98839.1]
  HF024_10245 (GlgA) [QIZ98846.1]
  HF024_12870 [QIZ99311.1]
  HF024_09675 [QIZ98742.1]
  HF024_16560 [QJA00825.1]
  HF024_14575 [QIZ99612.1]
  HF024_16535 [QIZ99955.1]
  HF024_02370 [QIZ97488.1]
  HF024_05385 [QIZ98011.1]
  HF024_04870 [QIZ97918.1]
  HF024_05050 [QIZ97950.1]
GT20
  HF024_08005 (OtsA) [QIZ98457.1]
GT28
  HF024_11585 [QIZ99089.1]
GT35
  HF024_08655 [QIZ98570.1]
GT39
  HF024_12920 [QJA00756.1]
GT51
  HF024_04575 [QJA00593.1]
  HF024_06100 [QIZ98132.1]
  HF024_02730 [QIZ97547.1]
GT94
  HF024_16555 [QIZ99959.1]
GT119
  HF024_11590 (FtsW) [QIZ99090.1]
  HF024_00130 [QIZ97102.1]
GTnc
  HF024_14570 [QIZ99611.1]
  HF024_14130 [QJA00777.1]
  HF024_05115 [QJA00600.1]
  HF024_05110 [QIZ97962.1]
  HF024_05225 [QIZ97983.1]
  HF024_07600 [QIZ98391.1]
PL8+CBM32+CBM32+CBM32+CBM5+CBM5+CBM5
  HF024_19050 [QJA00392.1]
CE7
  HF024_03480 [QIZ97677.1]
  HF024_03880 [QIZ97745.1]
CE9
  HF024_14310 (NagA) [QIZ99563.1]
  HF024_14345 (NagA) [QIZ99570.1]
CBM32+GH20
  HF024_02155 [QIZ97452.1]
CBM48+GH13
  HF024_02495 (GlgX) [QIZ97507.1]
  HF024_08645 (GlgB) [QIZ98569.1]
  HF024_08665 (GlgX) [QIZ98572.1]
  HF024_02500 (TreZ) [QIZ97508.1]
CBM50+CBM50+GH184
  HF024_11650 [QIZ99100.1]